Organism: Salvia bowleyana
Source: MapMan bin assignment (PLAZA 5.0)

Phosphocholine phosphatase (2):
SalBow6G1568, SalBow6G4722

Kinase (3):
SalBow8G2234, SalBow8G3703, SalBow7G1807

MapMan bin: Lipid metabolism > glycerolipid biosynthesis > phosphatidylcholine > choline homeostasis
Identifier: 5.2.5.5
Parent bin: Lipid metabolism > glycerolipid biosynthesis > phosphatidylcholine
Child terms with annotated genes: Lipid metabolism > glycerolipid biosynthesis > phosphatidylcholine > choline homeostasis > phosphocholine phosphatase (2); Lipid metabolism > glycerolipid biosynthesis > phosphatidylcholine > choline homeostasis > choline kinase (3)
